Glycine and Serine Metabolism in Halolactibacillus alkaliphilus CGMCC 1 6843
Subsystem of EMBL GEMs Halolactibacillus alkaliphilus CGMCC 1 6843, a genome-scale metabolic model of Halolactibacillus alkaliphilus CGMCC 1 6843. It holds 8 reactions and 11 genes.
The model file names no subsystems; reactions are grouped by the subsystem or pathway that their identifiers have in BiGG, VMH, KEGG or MetaCyc, so a group may be only a fragment of its pathway.

1. D-serine dehydrogenase
   NADP+ + D-Serine <-> 2-Aminomalonate semialdehyde + H+ + NADPH  (cytosol)
   Genes: WP_089801714.1

2. L-serine dehydrogenase, EC 1.1.1.276
   NADP+ + L-Serine <-> 2-Aminomalonate semialdehyde + H+ + NADPH  (cytosol)
   Genes: WP_089801714.1 or WP_089802667.1

3. Glycerate kinase, EC 2.7.1.31
   ATP + (R)-Glycerate -> D-Glycerate 2-phosphate + ADP + H+  (cytosol)
   Genes: WP_089800569.1

4. Phosphoglycerate dehydrogenase, EC 1.1.1.95
   3-Phospho-D-glycerate + NAD+ -> 3-Phosphohydroxypyruvate + H+ + NADH  (cytosol)
   Genes: WP_089802914.1 or WP_089803622.1

5. Phosphoserine transaminase, EC 2.6.1.52
   3-Phosphohydroxypyruvate + L-Glutamate -> 2-Oxoglutarate + O-Phospho-L-serine  (cytosol)
   Genes: WP_089799801.1

6. Phosphoserine phosphatase (L-serine), EC 3.1.3.3
   H2O + O-Phospho-L-serine -> Phosphate + L-Serine  (cytosol)
   Genes: WP_089800994.1 or WP_089801972.1

7. Glycine hydroxymethyltransferase, reversible, EC 2.1.2.1
   L-Serine + 5,6,7,8-Tetrahydrofolate <-> Glycine + H2O + 5,10-Methylenetetrahydrofolate  (cytosol)
   Genes: WP_089803057.1

8. L-serine deaminase, EC 4.3.1.19
   L-Serine -> Ammonium + Pyruvate  (cytosol)
   Genes: WP_089799492.1 and WP_089799494.1